Carbohydrate-active enzymes of one genome, by CAZy family (locus or protein name [GenBank protein]).
Glycoside Hydrolases (GH) in 36 proteins; GlycosylTransferases (GT) in 22 proteins; Polysaccharide Lyases (PL) in 1 proteins; Carbohydrate Esterases (CE) in 5 proteins; Auxiliary Activitys (AA) in 2 proteins; Carbohydrate-Binding Modules (CBM) in 19 proteins

GH1
  Vch1786_I1057 (BglA) [AET26661.1]
GH2
  Vch1786_I1828 (LacZ) [AET27420.1]
GH3
  Vch1786_I0196 (ExoII) [AET25811.1]
GH4
  Vch1786_I0788 (CelF) [AET26392.1]
GH9
  Vch1786_I0023 [AET25640.1]
GH13
  Vch1786_I0417 (TreC) [AET26027.1]
  Vch1786_II0549 (MalS) [AET28967.1]
  Vch1786_II1041 [AET29459.1]
GH18+CBM5
  Vch1786_II0823 [AET29241.1]
  Vch1786_I0577 [AET26185.1]
GH19+CBM5
  Vch1786_I0275 [AET25885.1]
GH20
  Vch1786_I1710 (Chβ-2) [AET27303.1]
  Vch1786_I0021 (Chβ-1) [AET25638.1]
GH23
  Vch1786_I0372 [AET25982.1]
  Vch1786_I2769 (MltC) [AET28298.1]
  Vch1786_I0204 (SlT) [AET25819.1]
GH23+CBM50+CBM50+CBM50
  Vch1786_I1731 (MltD) [AET27323.1]
GH32
  Vch1786_II0339 (CscA) [AET28760.1]
GH36
  Vch1786_I1189 (fragment) [AET26791.1]
  Vch1786_I1190 (fragment) [AET26792.1]
GH73
  Vch1786_I1685 (FlgJ) [AET27278.1]
GH77
  Vch1786_II0811 (MalQ) [AET29229.1]
GH94
  Vch1786_I0020 [AET25637.1]
GH102
  Vch1786_I1805 (MltA) [AET27397.1]
GH103
  Vch1786_I1448 [AET27048.1]
GH186
  Vch1786_I0792 (MdoG) [AET26396.1]
GHnc
  Vch1786_I0930 [AET26534.1]
  Vch1786_I0156 [AET25771.1]
  Vch1786_I1509 [AET27109.1]
  Vch1786_I0452 [AET26061.1]
GT1
  Vch1786_I1976 [AET27568.1]
GT2
  Vch1786_I2508 [AET28071.1]
  Vch1786_I0791 (MdoH) [AET26395.1]
GT4
  Vch1786_I0426 [AET26035.1]
  Vch1786_I0431 [AET26040.1]
  Vch1786_I2541 (RfbV) [AET28104.1]
GT4+CE4
  Vch1786_I2523 [AET28086.1]
GT5
  Vch1786_I1225 (GlgA) [AET26827.1]
GT9
  Vch1786_I2507 [AET28070.1]
  Vch1786_I2509 [AET28072.1]
  Vch1786_I2520 (RfaF) [AET28083.1]
GT19
  Vch1786_I1740 (LpxB) [AET27332.1]
GT26
  Vch1786_I0433 (fragment) [AET26042.1]
GT28
  Vch1786_I1892 (MurG) [AET27484.1]
GT30
  Vch1786_I2517 (KdtA) [AET28080.1]
GT32
  Vch1786_I2518 [AET28081.1]
GT35
  Vch1786_II0810 (MalP) [AET29228.1]
GT51
  Vch1786_I0010 (MrcB) [AET25627.1]
  Vch1786_I2130 [AET27714.1]
GT119
  Vch1786_I1893 (FtsW) [AET27485.1]
  Vch1786_I0453 (RodA) [AET26062.1]
GT121
  Vch1786_I2521 [AET28084.1]
PLnc
  Vch1786_I0435 [AET26044.1]
CE4+CBM12+CBM12
  Vch1786_I0784 [AET26388.1]
CE9
  Vch1786_I1276 [AET26877.1]
  Vch1786_I0499 (NagA) [AET26108.1]
CE11
  Vch1786_I1887 (LpxC) [AET27479.1]
AA10+CBM5
  Vch1786_II0934 [AET29352.1]
AA10+CBM73
  Vch1786_II0501 [AET28919.1]
CBM5+CBM73+GH18
  Vch1786_I1444 [AET27044.1]
CBM5+GH18
  Vch1786_II0384 [AET28805.1]
CBM40+GH33+CBMnc+GH33
  neuraminidase (NanH) [AET26878.1]
CBM41+CBM41
  Vch1786_I2194 (fragment) [AET27778.1]
CBM48+GH13
  Vch1786_II0716 (GlgX) [AET29134.1]
  Vch1786_II0812 [AET29230.1]
  Vch1786_I2195 (fragment) [AET27779.1]
CBM50
  Vch1786_I2839 (NlpD) [AET28367.1]
  Vch1786_I2365 [AET27938.1]
CBM50+CBM50+CBM50
  Vch1786_I2646 (AmiB) [AET28191.1]

This is Vibrio cholerae O1 str. 2010EL-1786.